Pentose phosphate pathway in Nonlabens xylanidelens

Class: Carbohydrate degradation. Proteins placed by automatic annotation (unreviewed entries).

Sub-pathway: D-glyceraldehyde 3-phosphate and beta-D-fructose 6-phosphate from D-ribose 5-phosphate and D-xylulose 5-phosphate (non-oxidative stage)
Step 2 of 3: transaldolase (EC 2.2.1.2). Genes: tal (LY01_01770, A0A2S6ILA5)
  D-sedoheptulose 7-phosphate + D-glyceraldehyde 3-phosphate = D-erythrose 4-phosphate + beta-D-fructose 6-phosphate [RHEA:17053]
